N(7)-methylguanine-tRNA biosynthesis in Spirosoma agri

Class: tRNA modification. Proteins placed by automatic annotation (unreviewed entries).

Member: tRNA (guanine(46)-N(7))-methyltransferase (EC 2.1.1.33). Genes: trmB (GK091_12500, A0A6M0ILB5)
  guanosine(46) in tRNA + S-adenosyl-L-methionine = N(7)-methylguanosine(46) in tRNA + S-adenosyl-L-homocysteine [RHEA:42708]
